Glutathione metabolism in Sulfitobacter donghicola DSW-25 = KCTC 12864 = JCM 14565

Class: Sulfur metabolism. Proteins placed by automatic annotation (unreviewed entries).

Member: glutathione gamma-glutamate hydrolase (EC 3.4.19.13); gamma-glutamyltransferase (EC 2.3.2.2). Genes: DSW25_12100 (A0A073IF47)
  an S-substituted glutathione + H2O = an S-substituted L-cysteinylglycine + L-glutamate [RHEA:59468]
  glutathione + H2O = L-cysteinylglycine + L-glutamate [RHEA:28807]
  an N-terminal (5-L-glutamyl)-[peptide] + an alpha-amino acid = 5-L-glutamyl amino acid + an N-terminal L-alpha-aminoacyl-[peptide] [RHEA:23904]
